A KEGG organism pathway
Organism: Thioclava nitratireducens (Prokaryotes > Bacteria > Alphaproteobacteria > Thioclava)
Genes are placed on KEGG's reference pathway by orthology. The organism may not use every step.

Reactions
- L-Glutamate => L-Glutamyl 5-phosphate. ATP + L-Glutamate <=> ADP + L-Glutamyl 5-phosphate (R00239, EC 2.7.2.11). Catalysed by glutamate 5-kinase: BMG03_13305.
- L-Glutamyl 5-phosphate => L-Glutamate 5-semialdehyde. L-Glutamate 5-semialdehyde + Orthophosphate + NADP+ <=> L-Glutamyl 5-phosphate + NADPH + H+ (R03313, EC 1.2.1.41). Catalysed by glutamate-5-semialdehyde dehydrogenase: BMG03_09705.

The pathway described above: Carbapenem biosynthesis - Thioclava nitratireducens
KEGG pathway thw00332
Class: Metabolism > Biosynthesis of other secondary metabolites
